# Cell cycle organisation > mitosis and meiosis > sister chromatid separation > cohesin regulator complex > component SMC3/TTN7

Organism: Trochodendron aralioides
Source: MapMan bin assignment (PLAZA 5.0)

Genes assigned to this bin (1):
- TAR636G3505

Identifier: 13.3.4.1.2
Parent bin: Cell cycle organisation > mitosis and meiosis > sister chromatid separation > cohesin regulator complex
